A KEGG organism pathway
Organism: Providencia stuartii MRSN 2154 (Prokaryotes > Bacteria > Enterobacteria > Providencia)
The steps and any description are KEGG's general ones. This genome's genes are matched to them by orthology.

Reaction sequence 1:
1) Sulfate <=> Adenylyl sulfate. ATP + Sulfate <=> Diphosphate + Adenylyl sulfate (R00529, EC 2.7.7.4). Catalysed by sulfate adenylyltransferase subunit 1: cysN (S70_05645); sulfate adenylyltransferase subunit 2: S70_05650.
2) Adenylyl sulfate => 3'-Phosphoadenylyl sulfate. ATP + Adenylyl sulfate <=> ADP + 3'-Phosphoadenylyl sulfate (R00509, EC 2.7.1.25). Catalysed by adenylylsulfate kinase: S70_05640.
3) 3'-Phosphoadenylyl sulfate => Sulfite. Thioredoxin + 3'-Phosphoadenylyl sulfate <=> Thioredoxin disulfide + Sulfite + Adenosine 3',5'-bisphosphate (R02021, EC 1.8.4.8). Catalysed by phosphoadenosine phosphosulfate reductase: S70_05690.
4) Sulfite <=> Hydrogen sulfide. Hydrogen sulfide + 3 NADP+ + 3 H2O <=> Sulfite + 3 NADPH + 3 H+ (R00858, EC 1.8.1.2). Catalysed by sulfite reductase (NADPH) flavoprotein alpha-component: cysJ (S70_05700); sulfite reductase (NADPH) hemoprotein beta-component: S70_05695.

Reaction sequence 2:
1) L-Serine => O-Acetyl-L-serine. L-Serine + Acetyl-CoA <=> O-Acetyl-L-serine + CoA (R00586, EC 2.3.1.30). Catalysed by serine O-acetyltransferase: cysE (S70_10900).
2) O-Acetyl-L-serine + Hydrogen sulfide => L-Cysteine. O-Acetyl-L-serine + Hydrogen sulfide <=> L-Cysteine + Acetate (R00897, EC 2.5.1.47). Catalysed by cysteine synthase: S70_02825.

Further reactions:
* 3'-Phosphoadenylyl sulfate => Adenylyl sulfate. 3'-Phosphoadenylyl sulfate + H2O <=> Adenylyl sulfate + Orthophosphate (R00508, EC 3.1.3.7). Catalysed by 3'(2'), 5'-bisphosphate nucleotidase: S70_11985.
* O-Succinyl-L-homoserine + Hydrogen sulfide => Succinate + L-Homocysteine. O-Succinyl-L-homoserine + Hydrogen sulfide <=> L-Homocysteine + Succinate (R01288, EC 2.5.1.48). Catalysed by cystathionine gamma-synthase: S70_11205.
* Hydrogen sulfide => Polysulfide. n Hydrogen sulfide + n Quinone <=> Polysulfide + n Hydroquinone (R10152, EC 1.8.5.4). Catalysed by sulfide:quinone oxidoreductase: S70_05735.
* Dimethyl sulfoxide => Dimethyl sulfide. Dimethyl sulfide + Menaquinone + H2O <=> Dimethyl sulfoxide + Menaquinol (R09501, EC 1.8.5.3). Catalysed by anaerobic dimethyl sulfoxide reductase subunit A: S70_01960, S70_12800; anaerobic dimethyl sulfoxide reductase subunit B: S70_01965, S70_12805; anaerobic dimethyl sulfoxide reductase subunit C: S70_01975, S70_12810.
* Thiosulfate => Sulfite. Thiosulfate + Cyanide ion <=> Sulfite + Thiocyanate (R01931, EC 2.8.1.1). Catalysed by thiosulfate/3-mercaptopyruvate sulfurtransferase: S70_16020; thiosulfate sulfurtransferase: S70_09265.
* Tetrathionate => Thiosulfate. Tetrathionate + 2 e- <=> 2 Thiosulfate (R10150). Catalysed by tetrathionate reductase subunit A: S70_17775; tetrathionate reductase subunit B: S70_17765; tetrathionate reductase subunit C: S70_17770.
* L-Homoserine => O-Succinyl-L-homoserine. Succinyl-CoA + L-Homoserine <=> CoA + O-Succinyl-L-homoserine (R01777, EC 2.3.1.46). Catalysed by homoserine O-succinyltransferase/O-acetyltransferase: S70_08480.
* Alkanesulfonate => Sulfite. Alkanesulfonate + Reduced FMN + Oxygen <=> Aldehyde + FMN + Sulfite + H2O (R07210, EC 1.14.14.5). Catalysed by FMN reductase: S70_01510; alkanesulfonate monooxygenase: S70_01495.
* Methanesulfonic acid => Sulfite. Methanesulfonic acid + Reduced FMN + Oxygen <=> FMN + Sulfite + H2O + Formaldehyde (R10206, EC 1.14.14.34, 1.14.14.5). Catalysed by FMN reductase: S70_01510; alkanesulfonate monooxygenase: S70_01495.

Other genes on the map:
* S70_02885: thiosulfate transporter subunit [K02048]
* S70_11030: sulfate transporter subunit [K23163]
* S70_02875: sulfate/thiosulfate transporter subunit [K02046]
* cysW (S70_02870): sulfate/thiosulfate transporter permease subunit [K02047]
* S70_02865: sulfate/thiosulfate transporter subunit [K02045; EC 7.3.2.3]
* S70_01490: aliphatic sulfonates family ABC transporter, periplasmic ligand-binding protein [K15553]
* S70_01505: alkanesulfonate transporter permease [K15554]
* ssuB (S70_01500): aliphatic sulfonates transport ATP-binding subunit [K15555; EC 7.6.2.14]

Compounds on the reference map, across all species:
Acetate; Succinate; 3'-Phosphoadenylyl sulfate; Adenosine 3',5'-bisphosphate; Sulfate; L-Serine; Acetaldehyde; Sulfur; Sulfite; L-Cysteine; L-Homocysteine; Adenylyl sulfate; Taurine; L-Homoserine; Hydrogen sulfide; Thiosulfate; Methanethiol; Dimethyl sulfide; O-Acetyl-L-serine; O-Succinyl-L-homoserine; Trithionate; Tetrathionate; 2-(Methylthio)ethanesulfonate; S,S-Dimethyl-beta-propiothetin; 3-(Methylthio)propanoate; Dimethyl sulfone; Dimethyl sulfoxide; Methanesulfonic acid; Alkanesulfonate; S-Sulfanylglutathione; Polysulfide; 3-(Methylthio)propanoyl-CoA; 3-(Methylthio)acryloyl-CoA; Protein-trisulfide

This pathway is Sulfur metabolism - Providencia stuartii MRSN 2154.
KEGG pathway psi00920
Class: Metabolism > Energy metabolism

Sulfur is an essential element for life and the metabolism of organic sulfur compounds plays an important role in the global sulfur cycle. Sulfur occurs in various oxidation states ranging from +6 in sulfate to -2 in sulfide (H2S). Sulfate reduction can occur in both an energy consuming assimilatory pathway and an energy producing dissimilatory pathway. The assimilatory pathway, which is found in a wide range of organisms, produces reduced sulfur compounds for the biosynthesis of S-containing amino acids and does not lead to direct excretion of sulfide. In the dissimilatory pathway, which is restricted to obligatory anaerobic bacterial and archaeal lineages, sulfate (or sulfur) is the terminal electron acceptor of the respiratory chain producing large quantities of inorganic sulfide. Both pathways start from the activation of sulfate by reaction with ATP to form adenylyl sulfate (APS). In the assimilatory pathway APS is converted to 3'-phosphoadenylyl sulfate (PAPS) and then reduced to sulfite, and sulfite is further reduced to sulfide by the assimilatory sulfite reductase. In the dissimilatory pathway APS is directly reduced to sulfite, and sulfite is further reduced to sulfide by the dissimilatory sulfite reductase. The capacity for oxidation of sulfur is quite widespread among bacteria and archaea, comprising phototrophs and chemolithoautotrophs. The SOX (sulfur-oxidation) system is a well-known sulfur oxidation pathway and is found in both photosynthetic and non-photosynthetic sulfur-oxidizing bacteria. Green sulfur bacteria and purple sulfur bacteria carry out anoxygenic photosynthesis with reduced sulfur compounds such as sulfide and elemental sulfur, as well as thiosulfate (in some species with the SOX system), as the electron donor for photoautotrophic growth. In some chemolithoautotrophic sulfur oxidizers (such as Thiobacillus denitrificans), it has been suggested that dissimilatory sulfur reduction enzymes operate in the reverse direction, forming a sulfur oxidation pathway from sulfite to APS and then to sulfate.

Modules complete in this genome:
* Cysteine biosynthesis, serine => cysteine (M00021)
* Assimilatory sulfate reduction, sulfate => H2S (M00176)

Related pathways:
* Glycine, serine and threonine metabolism; Cysteine and methionine metabolism; Methane metabolism
